MapMan bin: Solute transport > channels > CorA family > metal cation transporter (CorA)
Species: Triticum dicoccoides
Database: MapMan bin assignment (PLAZA 5.0)
Identifier: 24.3.3.2
Parent bin: Solute transport > channels > CorA family

Genes assigned to this bin (6):
TRIDC3BG036720, LOC119268577, TRIDC7BG034580, TRIDC3AG032190, LOC119276471, TRIDC7AG043310
